Cobalamine/B12 biosynthesis in Salinarchaeum Harcht-Bsk1

Genome GCF_000403645.1 (Euryarchaeota); 3 of 24 orthologous groups present.

- CysG, Uroporphyrinogen-III C-methyltransferase (COG0007; EC 2.1.1.107): L593_RS03645 (WP_020445576.1, 280 aa)
- PduO, Cob(II)alamin adenosyltransferase (COG2096; EC 2.5.1.17): L593_RS08460 (WP_020446539.1, 177 aa)
- SirB, Sirohydrochlorin ferrochelatase (COG2138; EC 4.99.1.3): L593_RS00020 (WP_020444853.1, 293 aa)
Not found in this genome: CobF (COG2243), CobJ (COG1010), CobM (COG2875), CobK (COG2099), CobL (COG2241), CobL (COG2242), CobH (COG2082), CobB (COG1797), CobN (COG1429), CobT2 (COG4547), BtuR (COG2109), CobQ (COG1492), CbiB (COG1270), CobY (COG2266), CobU (COG2087), CobS (COG0368), CbiK (COG4822), CbiG (COG2073), CbiD (COG1903), CobT (COG2038), CbiZ (COG1865)
